Organism: Spirodela polyrhiza
Source: MapMan bin assignment (PLAZA 5.0)

Genes assigned to this bin (1):
- Spipo15G0040700

MapMan bin: Vesicle trafficking > post-Golgi trafficking > clathrin coated vesicle (CCV) machinery > CCV accessory factor activities > clathrin assembly protein (PICALM9)
Identifier: 22.3.1.8.5
Parent bin: Vesicle trafficking > post-Golgi trafficking > clathrin coated vesicle (CCV) machinery > CCV accessory factor activities
